Phytoene biosynthesis in Nocardia colli

Class: Carotenoid biosynthesis. Proteins placed by automatic annotation (unreviewed entries).

Other members. Genes: F3087_35665 (A0A5N0E4W3), F3087_29255 (A0A5N0EB61)
